Fatty acid beta-oxidation in Thalassobacillus cyri

Class: Lipid metabolism. Proteins placed by automatic annotation (unreviewed entries).

Member: 3-hydroxyacyl-CoA dehydrogenase (EC 1.1.1.35). Genes: SAMN05421743_11569 (A0A1H4GDG7)
  a (3S)-3-hydroxyacyl-CoA + NAD(+) = a 3-oxoacyl-CoA + NADH + H(+) [RHEA:22432]
